L-methionine degradation II

Organism: Medicago truncatula
Source: MtruncatulaCyc table of 20230103 (computationally predicted pathway/genome database)

Reactions in order:
1. L-methionine => methanethiol + (Z)-2-aminobutenoate + H+ (RXN-14301)
   enzyme: enzyme, encoded by MtrunA17_Chr1g0189071, MtrunA17_Chr3g0119851, MtrunA17_Chr8g0383951
2. (Z)-2-aminobutenoate => 2-iminobutanoate (RXN-15121; spontaneous)
3. 2-iminobutanoate + H2O => 2-oxobutanoate + ammonium (EC 3.5.99.10; RXN-15123; spontaneous)

Genes (3): MtrunA17_Chr1g0189071, MtrunA17_Chr3g0119851, MtrunA17_Chr8g0383951

Identifier: PWY-701
Pathway class: L-methionine Degradation
Linked pathways: 2-oxobutanoate -> 2-oxobutanoate degradation I
Evidence in the reference record: computational

Summary (from the reference record of this pathway):
Methionine can be catabolized by three
